S-adenosylmethioninamine biosynthesis in Thermoanaerobacter siderophilus SR4

Class: Amine and polyamine biosynthesis. Proteins placed by automatic annotation (unreviewed entries).

Sub-pathway: S-adenosylmethioninamine from S-adenosyl-L-methionine
Step 1 of 1: adenosylmethionine decarboxylase (EC 4.1.1.50). Genes: speH (ThesiDRAFT1_2334, I9KW99)
  S-adenosyl-L-methionine + H(+) = S-adenosyl 3-(methylsulfanyl)propylamine + CO2 [RHEA:15981]
